Path2Models BMID000000141541: Caprolactam degradation
Organism: Drosophila willistoni
1 reaction and 2 genes.
The model assigns no subsystems; reactions are grouped by the KEGG pathway of their KEGG reaction, so a group may be only a fragment of its pathway. Arrows are two-way because the pipeline did not curate directions.

1. (3S)-3-hydroxyacyl-CoA hydro-lyase (MNXR60329_i), EC 4.2.1.17
   H2O + 2,3-didehydroadipoyl-CoA <-> 3-hydroxyadipyl-CoA  (intracellular)
   Genes: Echs1 or Mtpalpha
   KEGG R06942